Transport, extracellular in Jeotgalibacillus campisalis SF 57
Subsystem of EMBL GEMs Jeotgalibacillus campisalis SF 57, a genome-scale metabolic model of Jeotgalibacillus campisalis SF 57. It holds 36 reactions and 35 genes.
The model file names no subsystems; reactions are grouped by the subsystem or pathway that their identifiers have in BiGG, VMH, KEGG or MetaCyc, so a group may be only a fragment of its pathway.

1. Acetoacetate transport via proton symport (ACACt2)
   Acetoacetate [extracellular space] + H+ [extracellular space] ⇌ Acetoacetate [cytosol] + H+ [cytosol]
   Genes: WP_041056662.1

2. Acetaldehyde reversible transport (ACALDt)
   Acetaldehyde [extracellular space] ⇌ Acetaldehyde [cytosol]
   Genes: none (spontaneous)

3. L alanine reversible transport via proton symport (ALAt2r)
   L-Alanine [extracellular space] + H+ [extracellular space] ⇌ L-Alanine [cytosol] + H+ [cytosol]
   Genes: WP_041058636.1 or WP_041058648.1 or WP_041060819.1 or WP_084215542.1

4. Alanine-Sodium symporter (ALAt4)
   L-Alanine [extracellular space] + Sodium [extracellular space] → L-Alanine [cytosol] + Sodium [cytosol]
   Genes: WP_041058636.1 or WP_041058648.1

5. Butyrate transport via proton symport, reversible (BUTt2r)
   Butyrate (n-C4:0) [extracellular space] + H+ [extracellular space] ⇌ Butyrate (n-C4:0) [cytosol] + H+ [cytosol]
   Genes: WP_041056662.1

6. Benzoate transport (diffusion) (BZt)
   Benzoate [extracellular space] ⇌ Benzoate [cytosol]
   Genes: none (spontaneous)

7. Lysine/Cadaverine antiporter (CADVt)
   1,5-Diaminopentane [cytosol] + H+ [extracellular space] + L-Lysine [extracellular space] → H+ [cytosol] + L-Lysine [cytosol] + 1,5-Diaminopentane [extracellular space]

8. Choline transport via proton symport (CHLt2)
   Choline [extracellular space] + H+ [extracellular space] ⇌ Choline [cytosol] + H+ [cytosol]
   Genes: WP_041056626.1

9. CO2 transporter via diffusion (CO2t)
   CO2 [extracellular space] ⇌ CO2 [cytosol]
   Genes: none (spontaneous)

10. Deoxyadenosine transport in via proton symport (DADNt2)
   Deoxyadenosine [extracellular space] + H+ [extracellular space] → Deoxyadenosine [cytosol] + H+ [cytosol]
   Genes: WP_041058458.1

11. Deoxycytidine transport in via proton symport (DCYTt2)
   Deoxycytidine [extracellular space] + H+ [extracellular space] → Deoxycytidine [cytosol] + H+ [cytosol]
   Genes: WP_041058136.1 or WP_041058458.1

12. D lactate transport via proton symport (D_LACt2)
   H+ [extracellular space] + D-Lactate [extracellular space] ⇌ H+ [cytosol] + D-Lactate [cytosol]
   Genes: WP_041061839.1

13. Deoxyuridine transport in via proton symport (DURIt2)
   Deoxyuridine [extracellular space] + H+ [extracellular space] → Deoxyuridine [cytosol] + H+ [cytosol]
   Genes: WP_041058458.1

14. Glycerol transport via channel (GLYCt)
   Glycerol [cytosol] ⇌ Glycerol [extracellular space]
   Genes: WP_052476922.1

15. Glycine reversible transport via proton symport (GLYt2r)
   Glycine [extracellular space] + H+ [extracellular space] ⇌ Glycine [cytosol] + H+ [cytosol]
   Genes: WP_041058648.1

16. Guanine reversible transport via proton symport (GUAt2r)
   Guanine [extracellular space] + H+ [extracellular space] → Guanine [cytosol] + H+ [cytosol]
   Genes: WP_041056682.1 or WP_041058863.1

17. H2O transport via diffusion (H2Ot)
   H2O [extracellular space] ⇌ H2O [cytosol]
   Genes: none (spontaneous)

18. H2St
   Hydrogen sulfide [extracellular space] ⇌ Hydrogen sulfide [cytosol]
   Genes: none (spontaneous)

19. Hypoxanthine reversible transport via proton symport (HXANt2r)
   H+ [extracellular space] + Hypoxanthine [extracellular space] → H+ [cytosol] + Hypoxanthine [cytosol]
   Genes: WP_041056682.1 or WP_041058863.1

20. L-idonate transport via proton symport, reversible (IDONt2r), EC 3.6.3
   H+ [extracellular space] + L-Idonate [extracellular space] ⇌ H+ [cytosol] + L-Idonate [cytosol]
   Genes: WP_041060658.1

21. Potassium reversible transport  via proton symport (Kt2r)
   H+ [extracellular space] + Potassium [extracellular space] → H+ [cytosol] + Potassium [cytosol]
   Genes: WP_041057163.1 or (WP_041057095.1 and WP_041057163.1) or (WP_041058545.1 and WP_041058548.1)

22. Lactose transport via proton symport (LCTSt)
   H+ [extracellular space] + Lactose [extracellular space] ⇌ H+ [cytosol] + Lactose [cytosol]

23. Sodium proton antiporter  HNA is 11 (NAt3_1)
   Sodium [cytosol] + H+ [extracellular space] → H+ [cytosol] + Sodium [extracellular space]
   Genes: WP_041053514.1 or WP_041056615.1 or WP_041060681.1 or WP_041060684.1 or WP_041060687.1 or WP_041060690.1 or WP_041060693.1 or WP_041060696.1 or WP_041060758.1 or WP_052476890.1 or WP_084215633.1

24. Sodium proton antiporter (H:NA is 1.5) (NAt3_15)
   2 Sodium [cytosol] + 3 H+ [extracellular space] → 3 H+ [cytosol] + 2 Sodium [extracellular space]
   Genes: WP_041060702.1

25. Ammonia reversible transport (NH4t)
   Ammonium [extracellular space] ⇌ Ammonium [cytosol]
   Genes: WP_041056834.1 (can also be spontaneous)

26. NMN permease (NMNP)
   NMN [extracellular space] → NMN [cytosol]
   Genes: WP_041054212.1

27. NO transport (diffusion) (NOt)
   Nitric oxide [extracellular space] ⇌ Nitric oxide [cytosol]

28. O2 transport  diffusion (O2t)
   O2 [extracellular space] ⇌ O2 [cytosol]
   Genes: none (spontaneous)

29. Phosphate reversible transport via symport (PIt2r)
   H+ [extracellular space] + Phosphate [extracellular space] ⇌ H+ [cytosol] + Phosphate [cytosol]
   Genes: WP_052476767.1

30. L proline reversible transport via proton symport (PROt2r)
   H+ [extracellular space] + L-Proline [extracellular space] ⇌ H+ [cytosol] + L-Proline [cytosol]
   Genes: WP_052477061.1

31. Na+/Proline-L symporter (PROt4)
   Sodium [extracellular space] + L-Proline [extracellular space] → Sodium [cytosol] + L-Proline [cytosol]
   Genes: WP_052477061.1

32. SO4t4 2 (SO4t4_2)
   2 Sodium [extracellular space] + Sulfate [extracellular space] → 2 Sodium [cytosol] + Sulfate [cytosol]
   Genes: WP_041059092.1

33. Spermidine transport out via proton antiport (SPMDt3)
   Spermidine [cytosol] + H+ [extracellular space] → H+ [cytosol] + Spermidine [extracellular space]
   Genes: WP_041056003.1

34. Thiamine transport in via proton symport (THMt2)
   H+ [extracellular space] + Thiamin [extracellular space] → H+ [cytosol] + Thiamin [cytosol]

35. Urea transport via facilitate diffusion (UREAt)
   Urea [extracellular space] ⇌ Urea [cytosol]

36. Uridine transport in via proton symport (URIt2)
   H+ [extracellular space] + Uridine [extracellular space] → H+ [cytosol] + Uridine [cytosol]
   Genes: WP_041058136.1 or WP_041058458.1